Nucleotide metabolism > deoxynucleotides > salvage pathway > multisubstrate deoxyribonucleoside kinase (TK2)
Cucumis sativus L., MapMan bin assignment (PLAZA 5.0)

Identifier: 6.3.2.2
Parent bin: Nucleotide metabolism > deoxynucleotides > salvage pathway

Genes assigned to this bin (1):
- CsaV3_5G040400
